Fatty acid biosynthesis in Pseudomonas vranovensis

Class: Lipid metabolism. Proteins placed by automatic annotation (unreviewed entries).

Member: enoyl-[acyl-carrier-protein] reductase (NADH) (EC 1.3.1.9); trans-2-enoyl-CoA reductase (NAD(+)) (EC 1.3.1.44). Genes: fabV (BHU25_00825, A0A423E0I0)
  a 2,3-saturated acyl-[ACP] + NAD(+) = a (2E)-enoyl-[ACP] + NADH + H(+) [RHEA:10240]
  a 2,3-saturated acyl-CoA + NAD(+) = a (2E)-enoyl-CoA + NADH + H(+) [RHEA:18177]
Member: 3-hydroxyacyl-[acyl-carrier-protein] dehydratase (EC 4.2.1.59); trans-2-decenoyl-[acyl-carrier-protein] isomerase (EC 5.3.3.14). Genes: fabA (BHU25_25495, A0A423CUM4)
  a (3R)-hydroxyacyl-[ACP] = a (2E)-enoyl-[ACP] + H2O [RHEA:13097]
  (3R)-hydroxydecanoyl-[ACP] = (2E)-decenoyl-[ACP] + H2O [RHEA:41860]
  (2E)-decenoyl-[ACP] = (3Z)-decenoyl-[ACP] [RHEA:23568]
Member: 3-oxoacyl-[acyl-carrier-protein] reductase (EC 1.1.1.100). Genes: fabG (BHU25_20705, A0A423D4W1)
  a (3R)-hydroxyacyl-[ACP] + NADP(+) = a 3-oxoacyl-[ACP] + NADPH + H(+) [RHEA:17397]
Member: beta-ketoacyl-[acyl-carrier-protein] synthase I (EC 2.3.1.41). Genes: BHU25_25490 (A0A423CUK2)
  a fatty acyl-[ACP] + malonyl-[ACP] + H(+) = a 3-oxoacyl-[ACP] + holo-[ACP] + CO2 [RHEA:22836]
  (3Z)-decenoyl-[ACP] + malonyl-[ACP] + H(+) = 3-oxo-(5Z)-dodecenoyl-[ACP] + holo-[ACP] + CO2 [RHEA:54940]
Member: beta-ketoacyl-[acyl-carrier-protein] synthase I (EC 2.3.1.41); beta-ketoacyl-[acyl-carrier-protein] synthase II (EC 2.3.1.179). Genes: BHU25_20715 (A0A423D4W6)
  a fatty acyl-[ACP] + malonyl-[ACP] + H(+) = a 3-oxoacyl-[ACP] + holo-[ACP] + CO2 [RHEA:22836]
  (9Z)-hexadecenoyl-[ACP] + malonyl-[ACP] + H(+) = 3-oxo-(11Z)-octadecenoyl-[ACP] + holo-[ACP] + CO2 [RHEA:55040]
Other members. Genes: acpP (BHU25_20710, A0A423D4W8), BHU25_03620 (A0A423DXY5), BHU25_03635 (A0A423DXZ1), BHU25_05025 (A0A423DYN7)
